Regulon: Sobic.003G411900 targets
Species: Sorghum bicolor
Database: PlantRegMap
Method: promoter scan with the factor's binding motif, no further support

Genes with the motif in their promoter (180):
Sobic.001G014600, Sobic.001G024900, Sobic.001G039400, Sobic.001G043300, Sobic.001G081700, Sobic.001G091600, Sobic.001G098200, Sobic.001G169700, Sobic.001G199100, Sobic.001G225600, Sobic.001G234000, Sobic.001G253050, Sobic.001G310000, Sobic.001G364400, Sobic.001G383000, Sobic.001G385200, Sobic.001G405450, Sobic.001G418300, Sobic.001G420500, Sobic.001G444900, Sobic.001G505500, Sobic.002G001400, Sobic.002G006801, Sobic.002G014100, Sobic.002G022900,
Sobic.002G029000, Sobic.002G034500, Sobic.002G044500, Sobic.002G048501, Sobic.002G055700, Sobic.002G057550, Sobic.002G069800, Sobic.002G072050, Sobic.002G118700, Sobic.002G134300, Sobic.002G159300, Sobic.002G173300, Sobic.002G174900, Sobic.002G208700, Sobic.002G217200, Sobic.002G236800, Sobic.002G242800, Sobic.002G246000, Sobic.002G344800, Sobic.002G349600, Sobic.002G364000, Sobic.002G370000, Sobic.002G402700, Sobic.002G404800, Sobic.003G010200,
Sobic.003G015500, Sobic.003G025000, Sobic.003G105101, Sobic.003G127001, Sobic.003G149600, Sobic.003G158300, Sobic.003G171500, Sobic.003G174475, Sobic.003G175300, Sobic.003G190600, Sobic.003G193700, Sobic.003G203833, Sobic.003G231500, Sobic.003G234200, Sobic.003G267700, Sobic.003G268100, Sobic.003G275600, Sobic.003G275900, Sobic.003G277600, Sobic.003G279200, Sobic.003G347800, Sobic.003G368500, Sobic.003G380100, Sobic.003G405400, Sobic.003G405500,
Sobic.004G022600, Sobic.004G040100, Sobic.004G051200, Sobic.004G077000, Sobic.004G190200, Sobic.004G241200, Sobic.004G269600, Sobic.004G270750, Sobic.004G270800, Sobic.004G283500, Sobic.004G296700, Sobic.004G301300, Sobic.004G305733, Sobic.004G323600, Sobic.004G326400, Sobic.004G337900, Sobic.004G350400, Sobic.005G017566, Sobic.005G017632, Sobic.005G021900, Sobic.005G068900, Sobic.005G092800, Sobic.005G098600, Sobic.005G099400, Sobic.005G108700,
Sobic.005G151000, Sobic.005G157400, Sobic.005G174750, Sobic.005G188100, Sobic.005G200600, Sobic.005G202000, Sobic.005G206900, Sobic.005G220200, Sobic.005G224601, Sobic.005G225300, Sobic.005G225400, Sobic.005G225700, Sobic.006G051700, Sobic.006G053050, Sobic.006G081400, Sobic.006G096100, Sobic.006G105200, Sobic.006G118200, Sobic.006G119900, Sobic.006G144500, Sobic.006G147350, Sobic.006G191100, Sobic.006G195600, Sobic.006G206100, Sobic.006G206400,
Sobic.006G223500, Sobic.006G231700, Sobic.006G231800, Sobic.006G262700, Sobic.006G272450, Sobic.007G003700, Sobic.007G006100, Sobic.007G044100, Sobic.007G050700, Sobic.007G061000, Sobic.007G122800, Sobic.007G126000, Sobic.007G157100, Sobic.007G185300, Sobic.007G214400, Sobic.008G059566, Sobic.008G068200, Sobic.008G108500, Sobic.008G113900, Sobic.008G172600, Sobic.008G188600, Sobic.009G020500, Sobic.009G045000, Sobic.009G093000, Sobic.009G146400,
Sobic.009G157400, Sobic.009G201700, Sobic.009G205100, Sobic.009G242501, Sobic.009G252100, Sobic.009G258200, Sobic.010G006300, Sobic.010G013600, Sobic.010G029900, Sobic.010G041301, Sobic.010G055700, Sobic.010G055800, Sobic.010G057700, Sobic.010G079900, Sobic.010G085500, Sobic.010G087300, Sobic.010G106700, Sobic.010G114700, Sobic.010G121000, Sobic.010G181300, Sobic.010G188500, Sobic.010G196600, Sobic.010G197300, Sobic.010G204900, Sobic.010G240001,
Sobic.010G252000, Sobic.010G280100, Sobic.K041900, Sobic.K044417, Sobic.K044505
